L-isoleucine biosynthesis in Gracilibacillus orientalis

Class: Amino-acid biosynthesis. Proteins placed by automatic annotation (unreviewed entries).

Sub-pathway: 2-oxobutanoate from L-threonine
Step 1 of 1: threonine ammonia-lyase (EC 4.3.1.19). Genes: ilvA (SAMN04487943_104416, A0A1I4L7J6)
  L-threonine = 2-oxobutanoate + NH4(+) [RHEA:22108]

Sub-pathway: L-isoleucine from 2-oxobutanoate
Step 1 of 4: acetolactate synthase (EC 2.2.1.6). Genes: SAMN04487943_106201 (A0A1I4MEB6), SAMN04487943_106200 (A0A1I4MF45)
  2 pyruvate + H(+) = (2S)-2-acetolactate + CO2 [RHEA:25249]
Step 2 of 4: ketol-acid reductoisomerase (NADP(+)) (EC 1.1.1.86); ketol-acid reductoisomerase [NAD(P)(+)] (EC 1.1.1.383). Genes: ilvC (SAMN04487943_106202, A0A1I4MED2)
  (2R)-2,3-dihydroxy-3-methylbutanoate + NADP(+) = (2S)-2-acetolactate + NADPH + H(+) [RHEA:22068]
  (2R,3R)-2,3-dihydroxy-3-methylpentanoate + NADP(+) = (S)-2-ethyl-2-hydroxy-3-oxobutanoate + NADPH + H(+) [RHEA:13493]
Step 3 of 4: dihydroxy-acid dehydratase (EC 4.2.1.9). Genes: ilvD (SAMN04487943_105231, A0A1I4LVF8)
  (2R)-2,3-dihydroxy-3-methylbutanoate = 3-methyl-2-oxobutanoate + H2O [RHEA:24809]
  (2R,3R)-2,3-dihydroxy-3-methylpentanoate = (S)-3-methyl-2-oxopentanoate + H2O [RHEA:27694]
Step 3 of 4: dihydroxy-acid dehydratase (EC 4.2.1.9). Genes: ilvD (SAMN04487943_106269, A0A1I4MHJ8)
  (2R,3R)-2,3-dihydroxy-3-methylpentanoate = (S)-3-methyl-2-oxopentanoate + H2O [RHEA:27694]
  (2R)-2,3-dihydroxy-3-methylbutanoate = 3-methyl-2-oxobutanoate + H2O [RHEA:24809]
Step 4 of 4: branched-chain-amino-acid transaminase (EC 2.6.1.42). Genes: SAMN04487943_104425 (A0A1I4L965)
  L-leucine + 2-oxoglutarate = 4-methyl-2-oxopentanoate + L-glutamate [RHEA:18321]
  L-valine + 2-oxoglutarate = 3-methyl-2-oxobutanoate + L-glutamate [RHEA:24813]
  L-isoleucine + 2-oxoglutarate = (S)-3-methyl-2-oxopentanoate + L-glutamate [RHEA:24801]
